# Cyanoamino acid metabolism - Streptomyces collinus
KEGG pathway sci00460
Organism: Streptomyces collinus (Prokaryotes > Bacteria > Actinomycetota > Streptomyces)
Genes are placed on KEGG's reference pathway by orthology. The organism may not use every step.
Only part of this genome's gene assignments is listed here.
Class: Metabolism > Metabolism of other amino acids

Reactions:
- L-Asparagine => L-Aspartate. L-Asparagine + H2O <=> L-Aspartate + Ammonia (R00485, EC 3.5.1.1). Catalysed by L-asparaginase: B446_27590.
- 3-Cyano-L-alanine => gamma-Glutamyl-beta-cyanoalanine. 3-Cyano-L-alanine + L-Glutamate <=> gamma-Glutamyl-beta-cyanoalanine + H2O (R03970, EC 2.3.2.2). Catalysed by gamma-glutamyltranspeptidase / glutathione hydrolase: B446_29435, B446_29525.
- 3-Aminopropiononitrile => gamma-Glutamyl-beta-aminopropiononitrile. 3-Aminopropiononitrile + L-Glutamate <=> gamma-Glutamyl-beta-aminopropiononitrile + H2O (R03971, EC 2.3.2.2). Catalysed by gamma-glutamyltranspeptidase / glutathione hydrolase: B446_29435, B446_29525.
- Dhurrin => (S)-4-Hydroxymandelonitrile. Dhurrin + H2O <=> (S)-4-Hydroxymandelonitrile + beta-D-Glucose (R10035, EC 3.2.1.21). Catalysed by beta-glucosidase: B446_12495, B446_25960; beta-glucosidase: B446_13055, B446_14765, B446_30230.
- Glycine <=> L-Serine. 5,10-Methylenetetrahydrofolate + Glycine + H2O <=> Tetrahydrofolate + L-Serine (R00945, EC 2.1.2.1). Catalysed by glycine hydroxymethyltransferase: B446_22710, B446_25145, glyA (B446_25635).
- Prunasin => Mandelonitrile. Prunasin + H2O <=> Mandelonitrile + D-Glucose (R02558, EC 3.2.1.21). Catalysed by beta-glucosidase: B446_12495, B446_25960; beta-glucosidase: B446_13055, B446_14765, B446_30230.
- Amygdalin => Prunasin. Prunasin + D-Glucose <=> Amygdalin + H2O (R02985, EC 3.2.1.21). Catalysed by beta-glucosidase: B446_12495, B446_25960; beta-glucosidase: B446_13055, B446_14765, B446_30230.
- Lotaustralin => (2R)-2-Hydroxy-2-methylbutanenitrile. Lotaustralin + H2O <=> (2R)-2-Hydroxy-2-methylbutanenitrile + beta-D-Glucose (R10039, EC 3.2.1.21). Catalysed by beta-glucosidase: B446_12495, B446_25960; beta-glucosidase: B446_13055, B446_14765, B446_30230.
- Linamarin => Acetone cyanohydrin. Linamarin + H2O <=> Acetone cyanohydrin + beta-D-Glucose (R10040, EC 3.2.1.21). Catalysed by beta-glucosidase: B446_12495, B446_25960; beta-glucosidase: B446_13055, B446_14765, B446_30230.
